Organism: Castor canadensis. Proteins placed by automatic annotation (unreviewed entries).

Member: ceramide glucosyltransferase (EC 2.4.1.80). Genes: Ugcg (A0A250YH88)
  an N-acylsphing-4-enine + UDP-alpha-D-glucose = a beta-D-glucosyl-(1<->1')-N-acylsphing-4-enine + UDP + H(+) [RHEA:12088]
  N-(9Z-octadecenoyl)-sphing-4-enine + UDP-alpha-D-xylose = beta-D-xylosyl-(1<->1')-N-(9Z-octadecenoyl)-sphing-4-enine + UDP + H(+) [RHEA:70247]
  UDP-alpha-D-xylose + an N-acylsphing-4-enine = a beta-D-xylosyl-(1<->1')-N-acylsphing-4-enine + UDP + H(+) [RHEA:70243]
Member: sphingomyelin phosphodiesterase (EC 3.1.4.12). Genes: LOC109690834 (A0A8B7V5F9)
  a sphingomyelin + H2O = phosphocholine + an N-acylsphing-4-enine + H(+) [RHEA:19253]
  an N-(acyl)-sphingosylphosphocholine + H2O = an N-acyl-sphingoid base + phosphocholine + H(+) [RHEA:45300]
  1-O-octadecyl-sn-glycero-3-phosphocholine + H2O = 1-O-octadecyl-sn-glycerol + phosphocholine + H(+) [RHEA:39923]
  a sphingosylphosphocholine + H2O = a sphingoid base + phosphocholine + H(+) [RHEA:45296]
  1-hexadecanoyl-sn-glycero-3-phosphocholine + H2O = 1-hexadecanoyl-sn-glycerol + phosphocholine + H(+) [RHEA:41119]
  N-(hexadecanoyl)-sphing-4-enine-1-phosphocholine + H2O = N-hexadecanoylsphing-4-enine + phosphocholine + H(+) [RHEA:45644]
Member: sphingomyelin phosphodiesterase (EC 3.1.4.12). Genes: Smpd3 (A0A8B7VYC4)
  a sphingomyelin + H2O = phosphocholine + an N-acylsphing-4-enine + H(+) [RHEA:19253]
  an N-(acyl)-sphingosylphosphocholine + H2O = an N-acyl-sphingoid base + phosphocholine + H(+) [RHEA:45300]
  1-hexadecanoyl-sn-glycero-3-phosphocholine + H2O = 1-hexadecanoyl-sn-glycerol + phosphocholine + H(+) [RHEA:41119]
  1-O-octadecyl-sn-glycero-3-phosphocholine + H2O = 1-O-octadecyl-sn-glycerol + phosphocholine + H(+) [RHEA:39923]
  a sphingosylphosphocholine + H2O = a sphingoid base + phosphocholine + H(+) [RHEA:45296]
  N-(hexadecanoyl)-sphing-4-enine-1-phosphocholine + H2O = N-hexadecanoylsphing-4-enine + phosphocholine + H(+) [RHEA:45644]
  N-(tetracosanoyl)-sphing-4-enine-1-phosphocholine + H2O = N-tetracosanoyl-sphing-4-enine + phosphocholine + H(+) [RHEA:45324]
  N-(15Z-tetracosenoyl)sphing-4-enine-1-phosphocholine + H2O = N-(15Z-tetracosenoyl)-sphing-4-enine + phosphocholine + H(+) [RHEA:45320]
Member: ceramidase (EC 3.5.1.23). Genes: Acer2 (A0A250XXF6), Acer1 (A0A8B7US96)
  an N-acylsphing-4-enine + H2O = sphing-4-enine + a fatty acid [RHEA:20856]
  N-(9Z-octadecenoyl)-sphing-4-enine + H2O = sphing-4-enine + (9Z)-octadecenoate [RHEA:41299]
  an N-acylsphinganine + H2O = sphinganine + a fatty acid [RHEA:33551]
Member. Genes: Cers6 (A0A8B7UX78), Cers5 (A0A8B7VPM4)
  sphinganine + octadecanoyl-CoA = N-(octadecanoyl)-sphinganine + CoA + H(+) [RHEA:36547]
Other members. Genes: Sptssa (A0A8B7TQS6), Cers4 (A0A8B7W7T5), Cers2 (A0AC58KH56)

Pathway: sphingolipid metabolism (lipid metabolism) in Castor canadensis.
